Protoheme biosynthesis in Pseudoduganella guangdongensis

Class: Porphyrin-containing compound metabolism. Proteins placed by automatic annotation (unreviewed entries).

Sub-pathway: protoheme from protoporphyrin-IX
Step 1 of 1: protoporphyrin ferrochelatase (EC 4.98.1.1); coproporphyrin ferrochelatase (EC 4.99.1.9). Genes: hemH (GTP41_01065, A0A6N9HB43)
  heme b + 2 H(+) = protoporphyrin IX + Fe(2+) [RHEA:22584]
  Fe-coproporphyrin III + 2 H(+) = coproporphyrin III + Fe(2+) [RHEA:49572]

Not placed at a step:
Other members. Genes: GTP41_08350 (A0A6N9HGA0)
